Carbohydrate metabolism > sucrose metabolism > biosynthesis > sucrose-phosphate phosphatase
Lupinus albus, MapMan bin assignment (PLAZA 5.0)

Identifier: 3.1.2.8
Parent bin: Carbohydrate metabolism > sucrose metabolism > biosynthesis

Genes assigned to this bin (2):
- Lalb_Chr02g0154241
- Lalb_Chr01g0010651
